KEGG_GDP-L-FUCOSE_SYNTHASE
Populus trichocarpa, PlantGSEA

GDP-L-fucose synthase

Genes (2):
Potri.018G101700, Potri.006G179100
